# Cell wall organisation > cutin and suberin > cuticular lipid formation > omega-hydroxy fatty acyl dehydrogenase

Organism: Solanum lycopersicum
Source: MapMan bin assignment (PLAZA 5.0)

Genes assigned to this bin (2):
- LOC101255874 (protein HOTHEAD)
- LOC101264132 (protein HOTHEAD)

Identifier: 21.9.1.4
Parent bin: Cell wall organisation > cutin and suberin > cuticular lipid formation
